Cofactor and Prosthetic Group Biosynthesis in Salisaeta longa DSM 21114
Subsystem of EMBL GEMs Salisaeta longa DSM 21114, a genome-scale metabolic model of Salisaeta longa DSM 21114. It holds 118 reactions and 92 genes.
The model file names no subsystems; reactions are grouped by the subsystem or pathway that their identifiers have in BiGG, VMH, KEGG or MetaCyc, so a group may be only a fragment of its pathway.

reaction | equation | compartment | EC | gene rule | PMID
4-amino-4-deoxychorismate synthase | Chorismate + L-Glutamine => 4-amino-4-deoxychorismate + L-Glutamate | cytosol | 2.6.1.85 | WP_028567064.1 | -
4-aminobenzoate synthase | 4-amino-4-deoxychorismate => 4-Aminobenzoate + H+ + Pyruvate | cytosol | 4.1.3.38 | WP_022835425.1 or WP_028567064.1 | -
Dihydropteroate synthase | 4-Aminobenzoate + 6-hydroxymethyl-dihydropterin pyrophosphate => Dihydropteroate + Diphosphate | cytosol | 2.5.1.15 | WP_028566879.1 | -
Dihydrofolate synthase | ATP + Dihydropteroate + L-Glutamate => ADP + 7,8-Dihydrofolate + H+ + Phosphate | cytosol | 6.3.2.17 | WP_022835077.1 or WP_028566879.1 | -
Dihydrofolate reductase | 7,8-Dihydrofolate + H+ + Nicotinamide adenine dinucleotide phosphate - reduced <=> Nicotinamide adenine dinucleotide phosphate + 5,6,7,8-Tetrahydrofolate | cytosol | 1.5.1.3 | WP_022834847.1 | -
1-deoxy-D-xylulose 5-phosphate synthase | Glyceraldehyde 3-phosphate + H+ + Pyruvate => CO2 + 1-deoxy-D-xylulose 5-phosphate | cytosol | 2.2.1.7 | - | -
1-deoxy-D-xylulose reductoisomerase | 1-deoxy-D-xylulose 5-phosphate + H+ + Nicotinamide adenine dinucleotide phosphate - reduced => 2-C-methyl-D-erythritol 4-phosphate + Nicotinamide adenine dinucleotide phosphate | cytosol | 1.1.1.267 | WP_051141409.1 | -
2-C-methyl-D-erythritol 4-phosphate cytidylyltransferase | 2-C-methyl-D-erythritol 4-phosphate + CTP + H+ => 4-(cytidine 5'-diphospho)-2-C-methyl-D-erythritol + Diphosphate | cytosol | 2.7.7.60 | WP_022834437.1 | -
4-(cytidine 5'-diphospho)-2-C-methyl-D-erythritol kinase | 4-(cytidine 5'-diphospho)-2-C-methyl-D-erythritol + ATP => 2-phospho-4-(cytidine 5'-diphospho)-2-C-methyl-D-erythritol + ADP + H+ | cytosol | 2.7.1.148 | WP_022836418.1 | -
2-C-methyl-D-erythritol 2,4-cyclodiphosphate synthase | 2-phospho-4-(cytidine 5'-diphospho)-2-C-methyl-D-erythritol => 2-C-methyl-D-erythritol 2,4-cyclodiphosphate + CMP | cytosol | 4.6.1.12 | WP_022834640.1 | -
2C-methyl-D-erythritol 2,4 cyclodiphosphate dehydratase | 2-C-methyl-D-erythritol 2,4-cyclodiphosphate + Nicotinamide adenine dinucleotide - reduced => 1-hydroxy-2-methyl-2-(E)-butenyl 4-diphosphate + H2O + Nicotinamide adenine dinucleotide | cytosol | - | WP_022836526.1 | -
1-hydroxy-2-methyl-2-(E)-butenyl 4-diphosphate reductase (dmpp) | H+ + 1-hydroxy-2-methyl-2-(E)-butenyl 4-diphosphate + Nicotinamide adenine dinucleotide - reduced => Dimethylallyl diphosphate + H2O + Nicotinamide adenine dinucleotide | cytosol | 1.17.1.2 | WP_028566773.1 | -
Dimethylallyltranstransferase | Dimethylallyl diphosphate + Isopentenyl diphosphate => Geranyl diphosphate + Diphosphate | cytosol | 2.5.1.1 | WP_022834735.1 or WP_022834778.1 | -
Geranyltranstransferase | Geranyl diphosphate + Isopentenyl diphosphate => Farnesyl diphosphate + Diphosphate | cytosol | 2.5.1.10 | WP_022834735.1 or WP_022834778.1 | -
Heme O synthase | Farnesyl diphosphate + H2O + Protoheme => Heme O + Diphosphate | cytosol | 2.5.1.- | WP_022835763.1 | -
Octaprenyl pyrophosphate synthase | Farnesyl diphosphate + 5 Isopentenyl diphosphate => All-trans-Octaprenyl diphosphate + 5 Diphosphate | cytosol | 2.5.1.90 | WP_022834735.1 | -
1,4-dihydroxy-2-naphthoate octaprenyltransferase | 1,4-Dihydroxy-2-naphthoate + All-trans-Octaprenyl diphosphate => 2-Demethylmenaquinone 8 + CO2 + H+ + Diphosphate | cytosol | - | WP_022834441.1 | -
S-adenosylmethione:2-demethylmenaquinone methyltransferase | 2-Demethylmenaquinone 8 + S-Adenosyl-L-methionine => S-Adenosyl-L-homocysteine + H+ + Menaquinone 8 | cytosol | - | WP_022835848.1 | -
L-aspartate oxidase | L-Aspartate + Menaquinone 8 => H+ + Iminoaspartate + Menaquinol 8 | cytosol | - | WP_022834915.1 | -
Quinolinate synthase | Dihydroxyacetone phosphate + Iminoaspartate => 2 H2O + Phosphate + Quinolinate | cytosol | 2.5.1.72 | WP_022834834.1 | -
Nicotinate-nucleotide diphosphorylase (carboxylating) | 2 H+ + 5-Phospho-alpha-D-ribose 1-diphosphate + Quinolinate => CO2 + Nicotinate D-ribonucleotide + Diphosphate | cytosol | 2.4.2.19 | WP_022835684.1 | -
1,4-dihydroxy-2-naphthoate octaprenyltransferase | 1,4-Dihydroxy-2-naphthoate + H+ + All-trans-Octaprenyl diphosphate => 2-Demethylmenaquinol 8 + CO2 + Diphosphate | cytosol | 2.5.1.74 | WP_022834441.1 | -
S-adenosylmethione:2-demthylmenaquinole methyltransferase (menaquinone 8) | 2-Demethylmenaquinol 8 + S-Adenosyl-L-methionine => S-Adenosyl-L-homocysteine + H+ + Menaquinol 8 | cytosol | 2.1.1.163 | WP_022835848.1 | -
Undecaprenyl diphosphate synthase | Farnesyl diphosphate + 8 Isopentenyl diphosphate => 8 Diphosphate + Undecaprenyl diphosphate | cytosol | 2.5.1, 2.5.1.31, 2.5.1. | WP_022835100.1 | -
Isopentenyl-diphosphate D-isomerase | Isopentenyl diphosphate <=> Dimethylallyl diphosphate | cytosol | 5.3.3.2 | WP_022836560.1 | -
1-hydroxy-2-methyl-2-(E)-butenyl 4-diphosphate reductase (ipdp) | H+ + 1-hydroxy-2-methyl-2-(E)-butenyl 4-diphosphate + Nicotinamide adenine dinucleotide - reduced => H2O + Isopentenyl diphosphate + Nicotinamide adenine dinucleotide | cytosol | 1.17.1.2 | WP_028566773.1 | -
Pyridoxine 5'-phosphate synthase | 1-deoxy-D-xylulose 5-phosphate + Nicotinamide adenine dinucleotide + O-Phospho-4-hydroxy-L-threonine => CO2 + H+ + 2 H2O + Nicotinamide adenine dinucleotide - reduced + Pyridoxine 5'-phosphate + Phosphate | cytosol | - | WP_022834445.1 and WP_022836008.1 | -
Pyridoxine 5'-phosphate oxidase | O2 + Pyridoxine 5'-phosphate => Hydrogen peroxide + Pyridoxal 5'-phosphate | cytosol | 1.4.3.5 | WP_022836209.1 | -
D-alanine transaminase | D-Alanine + Pyridoxal 5'-phosphate => Pyridoxamine 5'-phosphate + Pyruvate | cytosol | - | WP_022834397.1 | -
Hypothetical enyme | H2O + Pyridoxamine 5'-phosphate => Phosphate + Pyridoxamine | cytosol | 3.1.3.74 | - | -
Pyridoxamine 5'-phosphate oxidase | H2O + O2 + Pyridoxamine 5'-phosphate => Hydrogen peroxide + Ammonium + Pyridoxal 5'-phosphate | cytosol | 1.4.3.5 | WP_022836209.1 | -
Alanine transaminase | L-Alanine + Pyridoxal 5'-phosphate => Pyridoxamine 5'-phosphate + Pyruvate | cytosol | - | WP_022834397.1 | -
Thiazole phosphate synthesis | ATP + L-Cysteine + 1-deoxy-D-xylulose 5-phosphate + L-Tyrosine => 4-Methyl-5-(2-phosphoethyl)-thiazole + L-Alanine + AMP + CO2 + H+ + H2O + Diphosphate + 4-Hydroxy-benzyl alcohol | cytosol | - | WP_022834857.1 | -
Thiamine-phosphate diphosphorylase | 2-Methyl-4-amino-5-hydroxymethylpyrimidine diphosphate + 4-Methyl-5-(2-phosphoethyl)-thiazole + H+ => Diphosphate + Thiamin monophosphate | cytosol | 2.5.1.3 | WP_022834412.1 or WP_022836486.1 | -
Thiamine-phosphate kinase | ATP + Thiamin monophosphate => ADP + Thiamine diphosphate | cytosol | 2.7.4.16 | WP_022835787.1 | -
2-oxoglutarate decarboxylase | 2-Oxoglutarate + H+ + Thiamine diphosphate => CO2 + Succinate semialdehyde-thiamin diphosphate anion | cytosol | 4.1.1.71 | WP_022836787.1 | -
2-succinyl-6-hydroxy-2,4-cyclohexadiene 1-carboxylate synthase | Isochorismate + Succinate semialdehyde-thiamin diphosphate anion => 2-Succinyl-6-hydroxy-2,4-cyclohexadiene-1-carboxylate + Pyruvate + Thiamine diphosphate | cytosol | - | WP_022836787.1 | -
O-succinylbenzoate-CoA synthase | 2-Succinyl-6-hydroxy-2,4-cyclohexadiene-1-carboxylate => H2O + O-Succinylbenzoate | cytosol | 4.2.1.113 | WP_022834440.1 | -
O-succinylbenzoate-CoA ligase | ATP + Coenzyme A + O-Succinylbenzoate => AMP + Diphosphate + O-Succinylbenzoyl-CoA | cytosol | 6.2.1.26 | WP_022834439.1 or WP_022834593.1 | -
Naphthoate synthase | O-Succinylbenzoyl-CoA => Coenzyme A + 1,4-Dihydroxy-2-naphthoate | cytosol | 4.1.3.36 | WP_022834994.1 | -
Thiazole phosphate synthesis | ATP + Dehydroglycine + 1-deoxy-D-xylulose 5-phosphate + H+ + IscS with bound sulfur + Nicotinamide adenine dinucleotide phosphate - reduced => 4-Methyl-5-(2-phosphoethyl)-thiazole + AMP + CO2 + 2 H2O + IscS sulfur acceptor protein + Nicotinamide adenine dinucleotide phosphate + Diphosphate | cytosol | - | - | -
ISC Cysteine desulfuration | L-Cysteine + IscS sulfur acceptor protein => L-Alanine + IscS with bound sulfur | cytosol | - | WP_022834480.1 or WP_022835938.1 | -
ISC [2Fe-2S] regeneration | [2Fe-1S] desulfurated iron-sulfur cluster + IscS with bound sulfur + IscU scaffold protein => 4 H+ + IscS sulfur acceptor protein + IscU with bound [2Fe-2S] cluster | cytosol | - | - | -
ISC [2Fe-2S] Synthesis II | Flavin adenine dinucleotide reduced + 2 Fe2+ + 2 IscS with bound sulfur + IscU with bound [2Fe-2S] cluster => Flavin adenine dinucleotide oxidized + 6 H+ + 2 IscS sulfur acceptor protein + IscU with two bound [2Fe-2S] clusters | cytosol | - | - | -
ISC [4Fe-4S] Reduction | Flavin adenine dinucleotide reduced + 2 H+ + IscU with two bound [2Fe-2S] clusters => Flavin adenine dinucleotide oxidized + IscU with bound [4Fe-4S] cluster | cytosol | - | - | -
ISC [4Fe-4S] Transfer | 4 H+ + IscU with bound [4Fe-4S] cluster => [4Fe-4S] iron-sulfur cluster + IscU scaffold protein | cytosol | - | - | -
Iron-sulfur cluster damage (peroxide, spontaneous) | 2 [4Fe-4S] iron-sulfur cluster + 2 H+ + Hydrogen peroxide => 2 [3Fe-4S] damaged iron-sulfur cluster + 2 Fe3+ + 2 H2O | cytosol | - | none (spontaneous) | -
Iron-sulfur cluster repair | [3Fe-4S] damaged iron-sulfur cluster + Fe2+ => [4Fe-4S] iron-sulfur cluster | cytosol | - | WP_022834627.1 | -
Lipoate synthase | [4Fe-4S] iron-sulfur cluster + 2 S-Adenosyl-L-methionine + H+ + Nicotinamide adenine dinucleotide + Octanoate (protein bound) => [2Fe-2S] iron-sulfur cluster + 2 5'-Deoxyadenosine + 2 Fe2+ + Lipoate (protein bound) + 2 L-Methionine + Nicotinamide adenine dinucleotide - reduced | cytosol | - | WP_022835259.1 | -
Biotin synthase | [2Fe-2S] iron-sulfur cluster + S-Adenosyl-L-methionine + Dethiobiotin => [2Fe-1S] desulfurated iron-sulfur cluster + Biotin + 5'-Deoxyadenosine + H+ + L-Methionine | cytosol | - | - | -
SUF [2Fe-2S] regeneration | [2Fe-1S] desulfurated iron-sulfur cluster + ATP + H2O + SufBCD scaffold complex + SufSE with bound sulfur => ADP + 5 H+ + Phosphate + SufBCD with bound [2Fe-2S] cluster + SufSE sulfur acceptor complex | cytosol | - | WP_022835619.1 and WP_022835620.1 and WP_022835621.1 and WP_022835622.1 and WP_022835623.1 | -
SUF [2Fe-2S] Synthesis II | ATP + Flavin adenine dinucleotide reduced + 2 Fe2+ + H2O + SufBCD with bound [2Fe-2S] cluster + 2 SufSE with bound sulfur => ADP + Flavin adenine dinucleotide oxidized + 7 H+ + Phosphate + SufBCD with two bound [2Fe-2S] clusters + 2 SufSE sulfur acceptor complex | cytosol | - | - | -
SUF [4Fe-4S] Reduction | Flavin adenine dinucleotide reduced + 2 H+ + SufBCD with two bound [2Fe-2S] clusters => Flavin adenine dinucleotide oxidized + SufBCD with bound [4Fe-4S] cluster | cytosol | - | WP_022835619.1 and WP_022835620.1 and WP_022835621.1 | -
SUF [4Fe-4S] Transfer | 4 H+ + SufBCD with bound [4Fe-4S] cluster => [4Fe-4S] iron-sulfur cluster + SufBCD scaffold complex | cytosol | - | - | -
SUF Cysteine desulfuration | L-Cysteine + SufSE sulfur acceptor complex => L-Alanine + SufSE with bound sulfur | cytosol | - | WP_022835622.1 and WP_022835623.1 | -
Biotin synthase | Dethiobiotin + 2 Sulfur <=> Biotin + Hydrogen sulfide | cytosol | 2.8.1.6 | - | -
5'-deoxyadenosine nuclosidase | 5'-Deoxyadenosine + H2O => 5'-deoxyribose + Adenine | cytosol | - | - | -
Ferrochelatase | Fe2+ + Protoporphyrin => 2 H+ + Protoheme | cytosol | 4.99.1.1 | WP_022834557.1 | -
Glutamyl-tRNA synthetase | ATP + L-Glutamate + TRNA (Glu) => AMP + L-Glutamyl-tRNA(Glu) + Diphosphate | cytosol | 6.1.1.24 | WP_022835061.1 | -
Glutamyl-tRNA reductase | L-Glutamyl-tRNA(Glu) + H+ + Nicotinamide adenine dinucleotide phosphate - reduced => L-Glutamate 1-semialdehyde + Nicotinamide adenine dinucleotide phosphate + TRNA (Glu) | cytosol | 1.2.1.70 | WP_022836734.1 | -
Glutamate-1-semialdehyde aminotransferase | L-Glutamate 1-semialdehyde <=> 5-Amino-4-oxopentanoate | cytosol | 5.4.3.8 | WP_022834555.1 | -
Porphobilinogen synthase | 2 5-Amino-4-oxopentanoate => H+ + 2 H2O + Porphobilinogen | cytosol | 4.2.1.24 | WP_022834561.1 | -
Hydroxymethylbilane synthase | H2O + 4 Porphobilinogen => Hydroxymethylbilane + 4 Ammonium | cytosol | 4.3.1.8 | WP_022836735.1 | -
Uroporphyrinogen-III synthase | Hydroxymethylbilane => H2O + Uroporphyrinogen III | cytosol | 4.2.1.75 | - | -
Uroporphyrinogen decarboxylase (uroporphyrinogen III) | 4 H+ + Uroporphyrinogen III => 4 CO2 + Coproporphyrinogen III | cytosol | 4.1.1.37 | WP_022835878.1 | -
Coproporphyrinogen oxidase (O2 required) | Coproporphyrinogen III + 2 H+ + O2 => 2 CO2 + 2 H2O + Protoporphyrinogen IX | cytosol | 1.3.3.3 | WP_022836640.1 | -
Protoporphyrinogen oxidase (aerobic) | 1.5 O2 + Protoporphyrinogen IX => 3 H2O + Protoporphyrin | cytosol | 1.3.3.4 | WP_022836089.1 | -
O-Phospho-4-hydroxy-L-threonine:2-oxoglutarate aminotransferase | L-Glutamate + 2-Oxo-3-hydroxy-4-phosphobutanoate <=> 2-Oxoglutarate + O-Phospho-4-hydroxy-L-threonine | cytosol | 2.6.1.52 | WP_040605727.1 | -
2-succinyl-5-enolpyruvyl-6-hydroxy-3-cyclohexene-1-carboxylate synthase | 2-Oxoglutarate + H+ + Isochorismate => 2-succinyl-5-enolpyruvyl-6-hydroxy-3-cyclohexene-1-carboxylate + CO2 | cytosol | 2.2.1.9 | WP_022836787.1 | -
2-succinyl-6-hydroxy-2,4-cyclohexadiene 1-carboxylate synthase | 2-succinyl-5-enolpyruvyl-6-hydroxy-3-cyclohexene-1-carboxylate => 2-Succinyl-6-hydroxy-2,4-cyclohexadiene-1-carboxylate + Pyruvate | cytosol | 4.2.99.20 | WP_051141230.1 | -
4-Hydroxy-L-threonine synthase | H2O + O-Phospho-4-hydroxy-L-threonine => 4-Hydroxy-L-threonine + Phosphate | cytosol | 4.2.3.1 | WP_022835628.1 | -
4-Hydroxy-L-threonine kinase | 4-Hydroxy-L-threonine + ATP => ADP + H+ + O-Phospho-4-hydroxy-L-threonine | cytosol | 2.7.1 | - | -
4-amino-2-methyl-5-phosphomethylpyrimidine synthetase | 5-amino-1-(5-phospho-D-ribosyl)imidazole + H2O => 4-Amino-2-methyl-5-phosphomethylpyrimidine + 2 Formate + 4 H+ | cytosol | - | WP_022836444.1 | -
Phosphomethylpyrimidine kinase | 4-Amino-2-methyl-5-phosphomethylpyrimidine + ATP => 2-Methyl-4-amino-5-hydroxymethylpyrimidine diphosphate + ADP | cytosol | 2.7.4.7 | WP_022834412.1 or WP_022834955.1 | -
4-amino-2-methyl-5-phosphomethylpyrimidine synthetase | 5-amino-1-(5-phospho-D-ribosyl)imidazole + H2O + Nicotinamide adenine dinucleotide => 4-Amino-2-methyl-5-phosphomethylpyrimidine + 2 Formate + 3 H+ + Nicotinamide adenine dinucleotide - reduced | cytosol | - | WP_022836444.1 | -
Aspartate 1-decarboxylase | L-Aspartate + H+ => Beta-Alanine + CO2 | cytosol | 4.1.1.15 | WP_022834492.1 or WP_022835464.1 | -
Pantothenate synthase | Beta-Alanine + ATP + (R)-Pantoate => AMP + H+ + (R)-Pantothenate + Diphosphate | cytosol | 6.3.2.1 | WP_022835463.1 | -
Pantothenate kinase | ATP + (R)-Pantothenate => D-4'-Phosphopantothenate + ADP + H+ | cytosol | 2.7.1.33 | WP_022836151.1 | -
L-aspartate oxidase | L-Aspartate + Ubiquinone-8 => H+ + Iminoaspartate + Ubiquinol-8 | cytosol | - | WP_022834915.1 | -
L-aspartate oxidase | L-Aspartate + Fumarate => H+ + Iminoaspartate + Succinate | cytosol | 1.5.99 | WP_022834915.1 | -
L-aspartate oxidase | L-Aspartate + O2 => H+ + Hydrogen peroxide + Iminoaspartate | cytosol | 1.4.3.16 | WP_022834915.1 | -
3,4-Dihydroxy-2-butanone-4-phosphate synthase | D-Ribulose 5-phosphate => 3,4-dihydroxy-2-butanone 4-phosphate + Formate + H+ | cytosol | 4.1.99.12 | WP_022834956.1 or WP_022835660.1 | -
Riboflavin synthase | 4-(1-D-Ribitylamino)-5-aminouracil + 3,4-dihydroxy-2-butanone 4-phosphate => 6,7-Dimethyl-8-(1-D-ribityl)lumazine + 2 H2O + Phosphate | cytosol | 2.5.1.78 | WP_022836289.1 or (WP_022834462.1 and WP_022836289.1) | -
Riboflavin synthase | 2 6,7-Dimethyl-8-(1-D-ribityl)lumazine => 4-(1-D-Ribitylamino)-5-aminouracil + Riboflavin | cytosol | 2.5.1.9 | WP_022834462.1 or WP_022836289.1 or (WP_022834462.1 and WP_022836289.1) | -
Riboflavin kinase | ATP + Riboflavin => ADP + FMN + H+ | cytosol | 2.7.1.26 | WP_022834788.1 | -
FMN adenylyltransferase | ATP + FMN + H+ => Flavin adenine dinucleotide oxidized + Diphosphate | cytosol | 2.7.7.2 | WP_022834788.1 | -
FMN reductase | FMN + H+ + Nicotinamide adenine dinucleotide - reduced => Reduced FMN + Nicotinamide adenine dinucleotide | cytosol | 1.5.1.42 | WP_022834576.1 | -
Erythrose 4-phosphate dehydrogenase | D-Erythrose 4-phosphate + H2O + Nicotinamide adenine dinucleotide <=> 4-Phospho-D-erythronate + 2 H+ + Nicotinamide adenine dinucleotide - reduced | cytosol | 1.2.1.72 | WP_022835969.1 | -
Erythronate 4-phosphate (4per) dehydrogenase | 4-Phospho-D-erythronate + Nicotinamide adenine dinucleotide <=> H+ + Nicotinamide adenine dinucleotide - reduced + 2-Oxo-3-hydroxy-4-phosphobutanoate | cytosol | 1.1.1.290 | WP_022835680.1 | -
GDP diphosphokinase | ATP + GDP => AMP + H+ + Guanosine 3',5'-bis(diphosphate) | cytosol | 2.7.6.5 | WP_022835189.1 | -
Guanosine-3',5'-bis(diphosphate) 3'-diphosphatase | H2O + Guanosine 3',5'-bis(diphosphate) => GDP + Diphosphate | cytosol | 3.1.7.2 | WP_022836321.1 | -
Glutathione oxidoreductase | Oxidized glutathione + H+ + Nicotinamide adenine dinucleotide phosphate - reduced <=> 2 Reduced glutathione + Nicotinamide adenine dinucleotide phosphate | cytosol | 1.8.1.7 | - | -
Glutathione hydralase (periplasmic) | Reduced glutathione + H2O => Cys-Gly + L-Glutamate | periplasm | 3.4.19, 3.4.19.13 | WP_022834524.1 | -
GTP cyclohydrolase I | GTP + H2O => 2-Amino-4-hydroxy-6-(erythro-1,2,3-trihydroxypropyl)dihydropteridine triphosphate + Formate + H+ | cytosol | 3.5.4.16 | WP_022834484.1 or WP_022835745.1 | -
Dihydroneopterin triphosphate pyrophosphatase | 2-Amino-4-hydroxy-6-(erythro-1,2,3-trihydroxypropyl)dihydropteridine triphosphate + H2O => Dihydroneopterin monophosphate + H+ + Diphosphate | cytosol | 3.6.1.67 | WP_022834306.1 or WP_028567052.1 or WP_084696338.1 | -
Dihydroneopterin monophosphate dephosphorylase | Dihydroneopterin monophosphate + H2O => Dihydroneopterin + Phosphate | cytosol | 3.6.1.- | WP_022834306.1 or WP_022834764.1 | -
Dihydroneopterin aldolase reversible | Dihydroneopterin <=> 6-hydroxymethyl dihydropterin + Glycolaldehyde | cytosol | 4.1.2.25 | - | -
6-hydroxymethyl-dihydropterin pyrophosphokinase | 6-hydroxymethyl dihydropterin + ATP => 6-hydroxymethyl-dihydropterin pyrophosphate + AMP + H+ | cytosol | 2.7.6.3 | WP_022836197.1 | -
GTP cyclohydrolase II (25drapp) | GTP + 3 H2O => 2,5-Diamino-6-(ribosylamino)-4-(3H)-pyrimidinone 5'-phosphate + Formate + 2 H+ + Diphosphate | cytosol | 3.5.4.25 | WP_022834956.1 or WP_022835660.1 | -
Diaminohydroxyphosphoribosylaminopryrimidine deaminase (25drapp) | 2,5-Diamino-6-(ribosylamino)-4-(3H)-pyrimidinone 5'-phosphate + H+ + H2O => 5-Amino-6-(5'-phosphoribosylamino)uracil + Ammonium | cytosol | 3.5.4.26 | WP_022835542.1 | -
5-amino-6-(5-phosphoribosylamino)uracil reductase | 5-Amino-6-(5'-phosphoribosylamino)uracil + H+ + Nicotinamide adenine dinucleotide phosphate - reduced => 5-Amino-6-(5'-phosphoribitylamino)uracil + Nicotinamide adenine dinucleotide phosphate | cytosol | 1.1.1.193 | WP_022835542.1 | -
Pyrimidine phosphatase | 5-Amino-6-(5'-phosphoribitylamino)uracil + H2O => 4-(1-D-Ribitylamino)-5-aminouracil + Phosphate | cytosol | 3.1.3.- | WP_022834467.1 | -
GTP diphosphokinase | ATP + GTP => AMP + Guanosine 3'-diphosphate 5'-triphosphate + H+ | cytosol | 2.7.6.5 | WP_022835189.1 | -
Guanosine 3'-diphosphate 5'-triphosphate 3'-diphosphatase | Guanosine 3'-diphosphate 5'-triphosphate + H2O => GTP + Diphosphate | cytosol | 3.1.7.2 | WP_022836321.1 | -
Hydroxymethylpyrimidine kinase (ATP) | 4-Amino-5-hydroxymethyl-2-methylpyrimidine + ATP => 4-Amino-2-methyl-5-phosphomethylpyrimidine + ADP + H+ | cytosol | 2.7.1.49 | WP_022834412.1 or WP_022834955.1 | -
Isochorismate synthase | Chorismate <=> Isochorismate | cytosol | 5.4.4.2 | WP_022835435.1 | -
Lipoyl(octanoyl) transferase | H+ + Octanoyl-ACP (n-C8:0ACP) => Acyl carrier protein + Octanoate (protein bound) | cytosol | - | WP_022836214.1 | -
3-methyl-2-oxobutanoate hydroxymethyltransferase | 3-Methyl-2-oxobutanoate + H2O + 5,10-Methylenetetrahydrofolate => 2-Dehydropantoate + 5,6,7,8-Tetrahydrofolate | cytosol | 2.1.2.11 | WP_022835104.1 | -
2-dehydropantoate 2-reductase | 2-Dehydropantoate + H+ + Nicotinamide adenine dinucleotide phosphate - reduced => Nicotinamide adenine dinucleotide phosphate + (R)-Pantoate | cytosol | 1.1.1.169 | - | -
NAD diphosphatase | H2O + Nicotinamide adenine dinucleotide => AMP + 2 H+ + NMN | cytosol | 3.6.1.9 | WP_022834933.1 | -
Nicotinamide-nucleotide adenylyltransferase | ATP + H+ + NMN => Nicotinamide adenine dinucleotide + Diphosphate | cytosol | 2.7.7.18 | WP_022835933.1 | -
NAD kinase | ATP + Nicotinamide adenine dinucleotide => ADP + H+ + Nicotinamide adenine dinucleotide phosphate | cytosol | 2.7.1.23 | WP_022835303.1 | -
Nicotinamidase | H2O + Nicotinamide => Nicotinate + Ammonium | cytosol | 3.5.1.19 | WP_022836617.1 | -
Phosphopantothenoylcysteine decarboxylase | N-((R)-4-Phosphopantothenoyl)-L-cysteine + H+ => CO2 + Pantetheine 4'-phosphate | cytosol | 4.1.1.36 | WP_022836374.1 | -
Pantetheine-phosphate adenylyltransferase | ATP + H+ + Pantetheine 4'-phosphate => Dephospho-CoA + Diphosphate | cytosol | 2.7.7.3 | WP_022834449.1 | -
Dephospho-CoA kinase | ATP + Dephospho-CoA => ADP + Coenzyme A + H+ | cytosol | 2.7.1.24 | WP_022834680.1 | -
Pyridoxal kinase | ATP + Pyridoxal => ADP + H+ + Pyridoxal 5'-phosphate | cytosol | 2.7.1.35 | - | -
Tyrosine lyase | S-Adenosyl-L-methionine + Nicotinamide adenine dinucleotide phosphate - reduced + L-Tyrosine => P-Cresol + 5'-Deoxyadenosine + Dehydroglycine + H+ + L-Methionine + Nicotinamide adenine dinucleotide phosphate | cytosol | 4.1.99.19 | WP_022835825.1 | -

Genes: WP_022835628.1, WP_022835425.1, WP_028567064.1, WP_022834397.1, WP_022835848.1, WP_022836444.1, WP_022835542.1, WP_022834492.1, WP_022835464.1, WP_022834915.1, WP_022836418.1, WP_022836640.1, WP_022834956.1, WP_022835660.1, WP_022834847.1, WP_022835077.1, WP_028566879.1, WP_022834441.1, WP_022834735.1, WP_022834778.1, WP_028566773.1, WP_022834306.1, WP_022834764.1, WP_028567052.1, WP_084696338.1, WP_022834680.1, WP_051141409.1, WP_022835969.1, WP_022834557.1, WP_022834627.1, WP_022834788.1, WP_022834576.1, WP_022834555.1, WP_022835189.1, WP_022836321.1, WP_022836734.1, WP_022835061.1, WP_022834524.1, WP_022834484.1, WP_022835745.1, WP_022835763.1, WP_022836735.1, WP_022834412.1, WP_022834955.1, WP_022836197.1, WP_022835435.1, WP_022834480.1, WP_022835938.1, WP_022836560.1, WP_022836214.1, WP_022835259.1, WP_022836526.1, WP_022834640.1, WP_022834437.1, WP_022835104.1, WP_022834933.1, WP_022835303.1, WP_022835933.1, WP_022836617.1, WP_022835684.1, WP_022834994.1, WP_040605727.1, WP_022836787.1, WP_022835463.1, WP_022836209.1, WP_022834445.1, WP_022836008.1, WP_022835680.1, WP_022834467.1, WP_022836151.1, WP_022834561.1, WP_022836374.1, WP_022836089.1, WP_022834449.1, WP_022834834.1, WP_022836289.1, WP_022834462.1, WP_022835619.1, WP_022835620.1, WP_022835621.1, WP_022835622.1, WP_022835623.1, WP_051141230.1, WP_022834439.1, WP_022834593.1, WP_022834440.1, WP_022834857.1, WP_022835787.1, WP_022836486.1, WP_022835825.1, WP_022835100.1, WP_022835878.1